Pathway: Biotin metabolism - Imperialibacter roseus
KEGG pathway iro00780
Organism: Imperialibacter roseus (Prokaryotes > Bacteria > Bacteroidota > Imperialibacter)
Derived from the reference map by orthology, which does not show that the pathway is active here.
Only part of this genome's gene assignments is listed here.
Class: Metabolism > Metabolism of cofactors and vitamins

Biotin (vitamin H or vitamin B7) is the essential cofactor of biotin-dependent carboxylases, such as pyruvate carboxylase and acetyl-CoA carboxylase. Mammals cannot synthesize biotin, while in bacteria, fungi, and plants it is synthesized from pimelate thioester through different pathways. In E. coli and many organisms, pimelate thioester is derived from malonyl-ACP. The pathway starts with the methylation to malonyl-ACP methyl ester, followed by the fatty acid chain elongation cycle to form pimeloyl-ACP methyl ester, which is then demethylated to form pimeloyl-ACP. Pimeloyl-ACP is converted to biotin through the final four steps in the biotin bicyclic ring assembly, which are conserved among biotin-producing organisms. In B. subtilis, biotin is derived from pimeloyl-ACP formed by oxidative cleavage of long-chain acyl-ACPs. Some bacteria synthesize biotin from pimeloyl-CoA derived from pimelate. Biotin is covalently attached to biotin-dependent carboxylase by biotin protein ligase, also known as holocarboxylase synthase in mammals, to form an active holocarboxylase. After degradation of the biotinylated carboxylase into biocytin, it is further degraded by biotinidase to release free biotin, which is recycled in holocarboxylase synthesis. Biotin is catabolized by beta-oxidation of the valeric acid side chain or oxidation of sulfur in the heterocyclic ring.

Biotin biosynthesis, pimeloyl-ACP/CoA => biotin (module M00123, complete in this genome)
Step 1: Pimeloyl-[acyl-carrier protein] => 8-Amino-7-oxononanoate. Reaction R10124.
Step 2: New starting compound: Pimeloyl-CoA => 8-Amino-7-oxononanoate. Reaction R03210.
Step 3: 8-Amino-7-oxononanoate => 7,8-Diaminononanoate. S-Adenosyl-L-methionine + 8-Amino-7-oxononanoate <=> S-Adenosyl-4-methylthio-2-oxobutanoate + 7,8-Diaminononanoate (R03231, EC 2.6.1.62). Catalysed by adenosylmethionine---8-amino-7-oxononanoate aminotransferase: bioA (RT717_15015).
Step 4: 7,8-Diaminononanoate => Dethiobiotin. ATP + 7,8-Diaminononanoate + CO2 <=> ADP + Orthophosphate + Dethiobiotin (R03182, EC 6.3.3.3). Catalysed by dethiobiotin synthetase: bioD (RT717_15020).
Step 5: Dethiobiotin => Biotin. Dethiobiotin + Sulfur donor + 2 S-Adenosyl-L-methionine + 2 e- + 2 H+ <=> Biotin + 2 L-Methionine + 2 5'-Deoxyadenosine (R01078, EC 2.8.1.6). Catalysed by biotin synthase: bioB (RT717_17930).

Pimeloyl-ACP biosynthesis, BioC-BioH pathway, malonyl-ACP => pimeloyl-ACP (module M00572, partly present)
Step 1: Malonyl-[acyl-carrier protein] => Malonyl-[acp] methyl ester. Reaction R09543.
Step 2: Malonyl-[acp] methyl ester => 3-Ketoglutaryl-[acp] methyl ester. Malonyl-[acp] methyl ester + Malonyl-[acyl-carrier protein] <=> 3-Ketoglutaryl-[acp] methyl ester + CO2 + Acyl-carrier protein (R10115, EC 2.3.1.179, 2.3.1.41). Catalysed by 3-oxoacyl-[acyl-carrier-protein] synthase I: RT717_07970; 3-oxoacyl-[acyl-carrier-protein] synthase II: fabF (RT717_02000), fabF (RT717_02945).
Step 3: 3-Ketoglutaryl-[acp] methyl ester => 3-Hydroxyglutaryl-[acp] methyl ester. 3-Ketoglutaryl-[acp] methyl ester + NADPH + H+ <=> 3-Hydroxyglutaryl-[acp] methyl ester + NADP+ (R10116, EC 1.1.1.100). Catalysed by 3-oxoacyl-[acyl-carrier protein] reductase: RT717_22265, RT717_24030, fabG (RT717_27405).
Step 4: 3-Hydroxyglutaryl-[acp] methyl ester => Enoylglutaryl-[acp] methyl ester. 3-Hydroxyglutaryl-[acp] methyl ester <=> Enoylglutaryl-[acp] methyl ester + H2O (R10117, EC 4.2.1.59). Catalysed by 3-hydroxyacyl-[acyl-carrier-protein] dehydratase: RT717_07975, RT717_19335.
Step 5: Enoylglutaryl-[acp] methyl ester => Glutaryl-[acp] methyl ester. Enoylglutaryl-[acp] methyl ester + NADPH + H+ <=> Glutaryl-[acp] methyl ester + NADP+ (R10118, EC 1.3.1.10). Catalysed by enoyl-[acyl-carrier protein] reductase I: RT717_14340.
Step 6: Glutaryl-[acp] methyl ester => 3-Ketopimeloyl-[acp] methyl ester. Glutaryl-[acp] methyl ester + Malonyl-[acyl-carrier protein] <=> 3-Ketopimeloyl-[acp] methyl ester + CO2 + Acyl-carrier protein (R10119, EC 2.3.1.179, 2.3.1.41). Catalysed by 3-oxoacyl-[acyl-carrier-protein] synthase I: RT717_07970; 3-oxoacyl-[acyl-carrier-protein] synthase II: fabF.
Step 7: 3-Ketopimeloyl-[acp] methyl ester => 3-Hydroxypimeloyl-[acp] methyl ester. 3-Ketopimeloyl-[acp] methyl ester + NADPH + H+ <=> 3-Hydroxypimeloyl-[acp] methyl ester + NADP+ (R10120, EC 1.1.1.100). Catalysed by 3-oxoacyl-[acyl-carrier protein] reductase: RT717_22265, RT717_24030, fabG.
Step 8: 3-Hydroxypimeloyl-[acp] methyl ester => Enoylpimeloyl-[acp] methyl ester. 3-Hydroxypimeloyl-[acp] methyl ester <=> Enoylpimeloyl-[acp] methyl ester + H2O (R10121, EC 4.2.1.59). Catalysed by 3-hydroxyacyl-[acyl-carrier-protein] dehydratase: RT717_07975, RT717_19335.
Step 9: Enoylpimeloyl-[acp] methyl ester => Pimeloyl-[acyl-carrier protein] methyl ester. Enoylpimeloyl-[acp] methyl ester + NADPH + H+ <=> Pimeloyl-[acyl-carrier protein] methyl ester + NADP+ (R10122, EC 1.3.1.10). Catalysed by enoyl-[acyl-carrier protein] reductase I: RT717_14340.
Step 10: Pimeloyl-[acyl-carrier protein] methyl ester => Pimeloyl-[acyl-carrier protein]. Reaction R09725.

Further reactions
- 8-Amino-7-(carboxyamino)nonanoate => Dethiobiotin. 8-Amino-7-(carboxyamino)nonanoate + ATP <=> Dethiobiotin + ADP + Orthophosphate (R12934, EC 6.3.3.3). Catalysed by dethiobiotin synthetase: bioD.

Modules complete in this genome
- Biotin biosynthesis, pimeloyl-ACP/CoA => biotin (M00123)
